A KEGG organism pathway
Organism: Bacillus pumilus SAFR-032 (Prokaryotes > Bacteria > Bacilli > Bacillus)
Genes are placed on KEGG's reference pathway by orthology. The organism may not use every step.

[Reactions]
- L-Tyrosine => L-Tyrosyl-tRNA(Tyr). ATP + L-Tyrosine + tRNA(Tyr) <=> AMP + Diphosphate + L-Tyrosyl-tRNA(Tyr) (R02918, EC 6.1.1.1). Catalysed by tyrosyl-tRNA synthetase: BPUM_2615.
- L-Alanine => L-Alanyl-tRNA. ATP + L-Alanine + tRNA(Ala) <=> AMP + Diphosphate + L-Alanyl-tRNA (R03038, EC 6.1.1.7). Catalysed by alanyl-tRNA synthetase: alaS (BPUM_2380).
- L-Arginine => L-Arginyl-tRNA(Arg). ATP + L-Arginine + tRNA(Arg) <=> AMP + Diphosphate + L-Arginyl-tRNA(Arg) (R03646, EC 6.1.1.19). Catalysed by arginyl-tRNA synthetase: argS (BPUM_3383).
- L-Asparagine => L-Asparaginyl-tRNA(Asn). ATP + L-Asparagine + tRNA(Asn) <=> AMP + Diphosphate + L-Asparaginyl-tRNA(Asn) (R03648, EC 6.1.1.22). Catalysed by asparaginyl-tRNA synthetase: asnC (BPUM_1968).
- L-Asparaginyl-tRNA(Asn) => L-Aspartyl-tRNA(Asn). L-Asparaginyl-tRNA(Asn) + L-Glutamate + Orthophosphate + ADP <=> L-Aspartyl-tRNA(Asn) + L-Glutamine + ATP + H2O (R04212, EC 6.3.5.6). Catalysed by aspartyl-tRNA(Asn)/glutamyl-tRNA(Gln) amidotransferase subunit A: gatA (BPUM_0645); aspartyl-tRNA(Asn)/glutamyl-tRNA(Gln) amidotransferase subunit B: BPUM_0646; aspartyl-tRNA(Asn)/glutamyl-tRNA(Gln) amidotransferase subunit C: BPUM_0644.
- L-Cysteine => L-Cysteinyl-tRNA(Cys). ATP + L-Cysteine + tRNA(Cys) <=> AMP + Diphosphate + L-Cysteinyl-tRNA(Cys) (R03650, EC 6.1.1.16). Catalysed by cysteinyl-tRNA synthetase: BPUM_0079.
- L-Glutamate => L-Glutamyl-tRNA(Gln). ATP + L-Glutamate + tRNA(Gln) <=> AMP + Diphosphate + L-Glutamyl-tRNA(Gln) (R03651, EC 6.1.1.24). Catalysed by nondiscriminating glutamyl-tRNA synthetase: BPUM_0077.
- Glutaminyl-tRNA => L-Glutamyl-tRNA(Gln). Glutaminyl-tRNA + L-Glutamate + Orthophosphate + ADP <=> L-Glutamyl-tRNA(Gln) + L-Glutamine + ATP + H2O (R03905, EC 6.3.5.7). Catalysed by aspartyl-tRNA(Asn)/glutamyl-tRNA(Gln) amidotransferase subunit A: gatA; aspartyl-tRNA(Asn)/glutamyl-tRNA(Gln) amidotransferase subunit B: BPUM_0646; aspartyl-tRNA(Asn)/glutamyl-tRNA(Gln) amidotransferase subunit C: BPUM_0644.
- Glycine => Glycyl-tRNA(Gly). ATP + Glycine + tRNA(Gly) <=> AMP + Diphosphate + Glycyl-tRNA(Gly) (R03654, EC 6.1.1.14). Catalysed by glycyl-tRNA synthetase alpha chain: BPUM_2259; glycyl-tRNA synthetase beta chain: BPUM_2258.
- L-Histidine => L-Histidyl-tRNA(His). ATP + L-Histidine + tRNA(His) <=> AMP + Diphosphate + L-Histidyl-tRNA(His) (R03655, EC 6.1.1.21). Catalysed by histidyl-tRNA synthetase: hisS (BPUM_2397).
- L-Isoleucine => L-Isoleucyl-tRNA(Ile). ATP + L-Isoleucine + tRNA(Ile) <=> AMP + Diphosphate + L-Isoleucyl-tRNA(Ile) (R03656, EC 6.1.1.5). Catalysed by isoleucyl-tRNA synthetase: ileS (BPUM_1442).
- L-Leucine => L-Leucyl-tRNA. ATP + L-Leucine + tRNA(Leu) <=> AMP + Diphosphate + L-Leucyl-tRNA (R03657, EC 6.1.1.4). Catalysed by leucyl-tRNA synthetase: BPUM_2669.
- L-Lysine => L-Lysyl-tRNA. ATP + L-Lysine + tRNA(Lys) <=> AMP + Diphosphate + L-Lysyl-tRNA (R03658, EC 6.1.1.6). Catalysed by lysyl-tRNA synthetase, class II: BPUM_0066.
- L-Methionine => L-Methionyl-tRNA. ATP + L-Methionine + tRNA(Met) <=> AMP + Diphosphate + L-Methionyl-tRNA (R03659, EC 6.1.1.10). Catalysed by methionyl-tRNA synthetase: BPUM_0022.
- L-Methionyl-tRNA + 10-Formyltetrahydrofolate <=> Tetrahydrofolate + N-Formylmethionyl-tRNA (R03940, EC 2.1.2.9). Catalysed by methionyl-tRNA formyltransferase: BPUM_1472.
- L-Phenylalanine => L-Phenylalanyl-tRNA(Phe). ATP + L-Phenylalanine + tRNA(Phe) <=> AMP + Diphosphate + L-Phenylalanyl-tRNA(Phe) (R03660, EC 6.1.1.20). Catalysed by phenylalanyl-tRNA synthetase alpha chain: pheS (BPUM_2522); phenylalanyl-tRNA synthetase beta chain: BPUM_2521.
- L-Proline => L-Prolyl-tRNA(Pro). ATP + L-Proline + tRNA(Pro) <=> AMP + Diphosphate + L-Prolyl-tRNA(Pro) (R03661, EC 6.1.1.15). Catalysed by prolyl-tRNA synthetase: BPUM_0197, BPUM_1556.
- L-Serine => L-Seryl-tRNA(Ser). ATP + L-Serine + tRNA(Ser) <=> AMP + Diphosphate + L-Seryl-tRNA(Ser) (R03662, EC 6.1.1.11). Catalysed by seryl-tRNA synthetase: BPUM_0509.
- L-Threonine => L-Threonyl-tRNA(Thr). ATP + L-Threonine + tRNA(Thr) <=> AMP + Diphosphate + L-Threonyl-tRNA(Thr) (R03663, EC 6.1.1.3). Catalysed by threonyl-tRNA synthetase: BPUM_0761, BPUM_2539.
- L-Tryptophan => L-Tryptophanyl-tRNA(Trp). ATP + L-Tryptophan + tRNA(Trp) <=> AMP + Diphosphate + L-Tryptophanyl-tRNA(Trp) (R03664, EC 6.1.1.2). Catalysed by tryptophanyl-tRNA synthetase: BPUM_1068.
- L-Valine => L-Valyl-tRNA(Val). ATP + L-Valine + tRNA(Val) <=> AMP + Diphosphate + L-Valyl-tRNA(Val) (R03665, EC 6.1.1.9). Catalysed by valyl-tRNA synthetase: valS (BPUM_2449).
- L-Aspartate => L-Aspartyl-tRNA(Asp). tRNA(Asp) + L-Aspartate + ATP <=> L-Aspartyl-tRNA(Asp) + Diphosphate + AMP (R05577, EC 6.1.1.12). Catalysed by aspartyl-tRNA synthetase: aspS (BPUM_2396).
- L-Glutamate => L-Glutamyl-tRNA(Glu). tRNA(Glu) + L-Glutamate + ATP <=> L-Glutamyl-tRNA(Glu) + Diphosphate + AMP (R05578, EC 6.1.1.24). Catalysed by nondiscriminating glutamyl-tRNA synthetase: BPUM_0077.
- L-Serine => L-Seryl-tRNA(Sec). ATP + L-Serine + tRNA(Sec) <=> AMP + Diphosphate + L-Seryl-tRNA(Sec) (R08218, EC 6.1.1.11). Catalysed by seryl-tRNA synthetase: BPUM_0509.

[Other genes on the map]
- BPUM_03750: tRNA-Ala [K14218]
- BPUM_04265: tRNA-Ala [K14218]
- BPUM_04325: tRNA-Ala [K14218]
- BPUM_04400: tRNA-Ala [K14218]
- BPUM_03920: tRNA-Arg [K14219]
- BPUM_04190: tRNA-Arg [K14219]
- BPUM_04275: tRNA-Arg [K14219]
- BPUM_04330: tRNA-Arg [K14219]
- BPUM_03830: tRNA-Asn [K14220]
- BPUM_03885: tRNA-Asn [K14220]
- BPUM_04000: tRNA-Asn [K14220]
- BPUM_04215: tRNA-Asn [K14220]
- BPUM_03950: tRNA-Asp [K14221]
- BPUM_04025: tRNA-Asp [K14221]
- BPUM_04240: tRNA-Asp [K14221]
- BPUM_04380: tRNA-Asp [K14221]
- BPUM_04065: tRNA-Cys [K14222]
- BPUM_03860: tRNA-Gln [K14223]
- BPUM_03900: tRNA-Gln [K14223]
- BPUM_04055: tRNA-Gln [K14223]
- BPUM_04180: tRNA-Gln [K14223]
- BPUM_03790: tRNA-Glu [K14224]
- BPUM_03840: tRNA-Glu [K14224]
- BPUM_03895: tRNA-Glu [K14224]
- BPUM_04010: tRNA-Glu [K14224]
- BPUM_04205: tRNA-Glu [K14224]
- BPUM_04385: tRNA-Glu [K14224]
- BPUM_03925: tRNA-Gly [K14225]
- BPUM_04060: tRNA-Gly [K14225]
- BPUM_04080: tRNA-Gly [K14225]
- BPUM_04225: tRNA-Gly [K14225]
- BPUM_04285: tRNA-Gly [K14225]
- BPUM_04050: tRNA-His [K14226]
- BPUM_04230: tRNA-His [K14226]
- BPUM_03745: tRNA-Ile [K14227]
- BPUM_04220: tRNA-Ile [K14227]
- BPUM_04395: tRNA-Ile [K14227]
- BPUM_03910: tRNA-Leu [K14228]
- BPUM_03915: tRNA-Leu [K14228]
- BPUM_04070: tRNA-Leu [K14228]
- BPUM_04075: tRNA-Leu [K14228]
- BPUM_04280: tRNA-Leu [K14228]
- BPUM_04290: tRNA-Leu [K14228]
- BPUM_03905: tRNA-Lys [K14229]
- BPUM_04295: tRNA-Lys [K14229]
- BPUM_04390: tRNA-Lys [K14229]
- BPUM_03785: tRNA-Met [K14230]
- BPUM_03945: tRNA-Met [K14230]
- BPUM_04020: tRNA-Met [K14230]
- BPUM_04245: tRNA-Met [K14230]
- BPUM_04255: tRNA-Met [K14230]
- BPUM_04260: tRNA-Met [K14230]
- BPUM_04030: tRNA-Phe [K14231]
- BPUM_04235: tRNA-Phe [K14231]
- BPUM_04375: tRNA-Phe [K14231]
- BPUM_04270: tRNA-Pro [K14232]
- BPUM_03765: tRNA-Ser [K14233]
- BPUM_03890: tRNA-Ser [K14233]
- BPUM_04005: tRNA-Ser [K14233]
- BPUM_04210: tRNA-Ser [K14233]
- BPUM_04250: tRNA-Ser [K14233]
- BPUM_03835: tRNA-Thr [K14234]
- BPUM_03850: tRNA-Thr [K14234]
- BPUM_04035: tRNA-Thr [K14234]
- BPUM_04300: tRNA-Thr [K14234]
- BPUM_04045: tRNA-Trp [K14235]
- BPUM_03855: tRNA-Tyr [K14236]
- BPUM_04040: tRNA-Tyr [K14236]
- BPUM_03845: tRNA-Val [K14237]
- BPUM_04015: tRNA-Val [K14237]
- BPUM_04120: tRNA-Val [K14237]
- BPUM_04305: tRNA-Val [K14237]

Name of this pathway: Aminoacyl-tRNA biosynthesis - Bacillus pumilus SAFR-032
KEGG pathway bpu00970
Class: Genetic Information Processing > Translation
